Organism: Bifidobacterium oedipodis. Proteins placed by automatic annotation (unreviewed entries).

Sub-pathway: XMP from IMP
Step 1 of 1: IMP dehydrogenase (EC 1.1.1.205). Genes: guaB (G1C95_0883, A0A7Y0ENS6)
  IMP + NAD(+) + H2O = XMP + NADH + H(+) [RHEA:11708]

Pathway: XMP biosynthesis via de novo pathway (purine metabolism) in Bifidobacterium oedipodis.
